# Peroxisome - Lonchura striata (white-rumped munia)
KEGG pathway lsr04146
Organism: Lonchura striata (white-rumped munia) (Eukaryotes > Animals > Birds > Passeriformes)
The steps and any description are KEGG's general ones. This genome's genes are matched to them by orthology.
Class: Cellular Processes > Transport and catabolism

## Interactions and regulation (reference wiring, genes placed by orthology)
  PEX1 is linked to PEX6 (relation type not given).
  PEX6 is linked to PEX26 (relation type not given).
  PEX7 is linked to PEX5L/PEX5 (relation type not given).
  PEX5L/PEX5 is linked to PEX14 (relation type not given).
  PEX13 is linked to PEX14 (relation type not given).

## Genes
  PEX16 (110472083): peroxisomal biogenesis factor 16 [K13335]
  PEX3 (110475917): peroxisomal biogenesis factor 3 [K13336]
  PEX19 (110479038): peroxisomal biogenesis factor 19 [K13337]
  ABCD3 (110468174): ATP-binding cassette sub-family D member 3 isoform X1 [K05677; EC 7.6.2.4]
  PEX1 (110482431): peroxisomal ATPase PEX1 isoform X1 [K13338; EC 3.6.4.-]
  PEX6 (110472829): peroxisome biogenesis factor 6 [K13339; EC 3.6.4.-]
  PEX26 (110482618): LOW QUALITY PROTEIN: peroxisome assembly protein 26 [K13340]
  PEX7 (110483303): peroxisomal biogenesis factor 7 [K13341]
  PEX5L (110477525): PEX5-related protein isoform X1 [K13342]
  PEX5 (110480751): peroxisomal biogenesis factor 5 isoform X1 [K13342]
  PEX14 (110470301): peroxisomal membrane protein PEX14 isoform X1 [K13343]
  PEX13 (110469094): peroxisome biogenesis factor 13 [K13344]
  PEX12 (110481985): peroxisome assembly protein 12 [K13345]
  PEX10 (110470329): peroxisome biogenesis factor 10 isoform X1 [K13346; EC 2.3.2.27]
  PEX2 (110481807): peroxisome biogenesis factor 2 [K06664; EC 2.3.2.27, 2.3.2.36]
  MPV17L2 (110478461): mpv17-like protein 2 [K13348]
  MPV17 (110478490): protein Mpv17 [K13348]
  MPV17L (110475566): mpv17-like protein [K13349]
  PXMP4 (110475937): peroxisomal membrane protein 4 [K13350]
  PEX11A (110474190): peroxisomal membrane protein 11A [K13351]
  PEX11B (110483479): peroxisomal membrane protein 11B [K13352]
  PEX11G (110479623): peroxisomal membrane protein 11C [K13353]
  SLC25A17 (110483131): peroxisomal membrane protein PMP34 isoform X1 [K13354]
  HACL1 (110474620): 2-hydroxyacyl-CoA lyase 1 isoform X3 [K12261; EC 4.1.2.63]
  AMACR (110484183): alpha-methylacyl-CoA racemase [K01796; EC 5.1.99.4]
  PHYH (110470932): phytanoyl-CoA dioxygenase, peroxisomal [K00477; EC 1.14.11.18]
  ACOX1 (110476585): peroxisomal acyl-coenzyme A oxidase 1 isoform X1 [K00232; EC 1.3.3.6]
  ACOX3 (110481907): peroxisomal acyl-coenzyme A oxidase 3 isoform X1 [K00232; EC 1.3.3.6]
  ACOX2 (110470870): peroxisomal acyl-coenzyme A oxidase 2 [K10214; EC 1.17.99.3]
  HSD17B4 (110479177): peroxisomal multifunctional enzyme type 2 [K12405; EC 1.1.1.-, 4.2.1.107, 4.2.1.119]
  SCP2 (110470146): sterol carrier protein 2 [K08764; EC 2.3.1.176]
  110485078: acyl-coenzyme A amino acid N-acyltransferase 2 [K00659; EC 2.3.1.65, 3.1.2.27, 3.1.2.2]
  EHHADH (110474075): peroxisomal bifunctional enzyme [K07514; EC 4.2.1.17, 1.1.1.35, 5.3.3.8]
  ACAA1 (110484539): 3-ketoacyl-CoA thiolase, peroxisomal [K07513; EC 2.3.1.16]
  DECR2 (110482682): peroxisomal 2,4-dienoyl-CoA reductase [(3E)-enoyl-CoA-producing] isoform X1 [K13237; EC 1.3.1.124]
  ECH1 (110478790): delta(3,5)-Delta(2,4)-dienoyl-CoA isomerase, mitochondrial [K12663; EC 5.3.3.21]
  ABCD2 (110475183): ATP-binding cassette sub-family D member 2 [K05676; EC 7.6.2.4]
  ABCD4 (110477218): lysosomal cobalamin transporter ABCD4 isoform X2 [K05678; EC 7.6.2.8]
  SLC27A5 (110481767): very long-chain acyl-CoA synthetase [K08746; EC 6.2.1.-, 6.2.1.3]
  ACSL5 (110468256): long-chain-fatty-acid--CoA ligase 5 [K01897; EC 6.2.1.3]
  ACSL1 (110477003): long-chain-fatty-acid--CoA ligase 1 [K01897; EC 6.2.1.3]
  ACSL4 (110480120): long-chain-fatty-acid--CoA ligase 4 [K01897; EC 6.2.1.3]
  ACSL6 (110481064): long-chain-fatty-acid--CoA ligase 6 isoform X2 [K01897; EC 6.2.1.3]
  ACSL3 (110483663): fatty acid CoA ligase Acsl3 [K01897; EC 6.2.1.3]
  PECR (110468328): peroxisomal trans-2-enoyl-CoA reductase [K07753; EC 1.3.1.38]
  ECI2 (110472796): enoyl-CoA delta isomerase 2 isoform X2 [K13239; EC 5.3.3.8]
  NUDT12 (110477396): NAD-capped RNA hydrolase NUDT12 [K03426; EC 3.6.1.22]
  NUDT13 (110477793): NAD(P)H pyrophosphatase NUDT13, mitochondrial [K03426; EC 3.6.1.22]
  NUDT19 (110476279): acyl-coenzyme A diphosphatase NUDT19 [K13355; EC 3.6.1.77]
  ACOT8 (110479811): acyl-coenzyme A thioesterase 8 [K11992; EC 3.1.2.27]
  CRAT (110482300): carnitine O-acetyltransferase isoform X1 [K00624; EC 2.3.1.7]
  CROT (110482466): peroxisomal carnitine O-octanoyltransferase [K05940; EC 2.3.1.137]
  MLYCD (110476361): malonyl-CoA decarboxylase, mitochondrial isoform X1 [K01578; EC 4.1.1.9]
  GNPAT (110468902): dihydroxyacetone phosphate acyltransferase isoform X1 [K00649; EC 2.3.1.42]
  AGPS (110482919): alkyldihydroxyacetonephosphate synthase, peroxisomal [K00803; EC 2.5.1.26]
  FAR1 (110469110): fatty acyl-CoA reductase 1 [K13356; EC 1.2.1.84]
  110470362: fatty acyl-CoA reductase 1 isoform X1 [K13356; EC 1.2.1.84]
  MVK (110478196): mevalonate kinase [K00869; EC 2.7.1.36]
  PMVK (110471588): phosphomevalonate kinase [K13273; EC 2.7.4.2]
  AGXT (110479650): alanine--glyoxylate aminotransferase isoform X2 [K00830; EC 2.6.1.44, 2.6.1.45, 2.6.1.51]
  DAO (110478188): D-amino-acid oxidase isoform X1 [K00273; EC 1.4.3.3]
  IDH1 (110471085): isocitrate dehydrogenase [NADP] cytoplasmic [K00031; EC 1.1.1.42]
  IDH2 (110476662): isocitrate dehydrogenase [NADP], mitochondrial [K00031; EC 1.1.1.42]
  PAOX (110474029): peroxisomal N(1)-acetyl-spermine/spermidine oxidase [K00308; EC 1.5.3.13]
  PIPOX (110482011): peroxisomal sarcosine oxidase [K00306; EC 1.5.3.1, 1.5.3.7]
  HMGCL (110475309): hydroxymethylglutaryl-CoA lyase, mitochondrial isoform X1 [K01640; EC 4.1.3.4]
  HMGCLL1 (110482181): 3-hydroxymethyl-3-methylglutaryl-CoA lyase, cytoplasmic isoform X1 [K01640; EC 4.1.3.4]
  HAO1 (110475849): 2-Hydroxyacid oxidase 1 [K11517; EC 1.1.3.15]
  HAO2 (110480730): 2-Hydroxyacid oxidase 2 isoform X1 [K11517; EC 1.1.3.15]
  CAT (110484924): catalase [K03781; EC 1.11.1.6]
  SOD1 (110481479): superoxide dismutase [Cu-Zn] [K04565; EC 1.15.1.1]
  SOD2 (110476040): superoxide dismutase [Mn], mitochondrial [K04564; EC 1.15.1.1]
  NOS2 (110471958): nitric oxide synthase, inducible isoform X1 [K13241; EC 1.14.13.39]
  PRDX1 (110469638): peroxiredoxin-1 [K13279; EC 1.11.1.24]
  EPHX2 (110477399): bifunctional epoxide hydrolase 2 [K08726; EC 3.3.2.10, 3.1.3.76]
  GSTK1 (110480866): glutathione S-transferase kappa 1 [K13299; EC 2.5.1.18]
  XDH (110473976): xanthine dehydrogenase/oxidase isoform X1 [K00106; EC 1.17.1.4, 1.17.3.2]
  110481923: dehydrogenase/reductase SDR family member 4-like [K11147; EC 1.1.-.-]
